Protein biosynthesis > ribosome biogenesis > large ribosomal subunit (LSU) > LSU proteome > component RPL23
Phyllostachys edulis, MapMan bin assignment (PLAZA 5.0)

Identifier: 17.1.2.1.23
Parent bin: Protein biosynthesis > ribosome biogenesis > large ribosomal subunit (LSU) > LSU proteome

Genes assigned to this bin (7):
PH02Gene19211, PH02Gene29305, PH02Gene10983, PH02Gene05871, PH02Gene33831, PH02Gene38896, PH02Gene24003
